Organism: Mycoplasma testudineum. Proteins placed by automatic annotation (unreviewed entries).

Member: phosphopentomutase (EC 5.4.2.7). Genes: deoB (EI74_0290, A0A4R6IEJ7)
  alpha-D-ribose 1-phosphate = D-ribose 5-phosphate [RHEA:18793]
  2-deoxy-alpha-D-ribose 1-phosphate = 2-deoxy-D-ribose 5-phosphate [RHEA:27658]

Pathway: 5-phospho-alpha-D-ribose 1-diphosphate biosynthesis (metabolic intermediate biosynthesis) in Mycoplasma testudineum.
